# RNA biosynthesis > transcriptional regulation > C2C2 transcription factor superfamily

Organism: Punica granatum
Source: MapMan bin assignment (PLAZA 5.0)

RNA biosynthesis > transcriptional regulation > C2C2 transcription factor superfamily > transcription factor (BBX-DBB) (7):
- PGR031G0930
- PGR042G3210
- PGR083G2431
- PGR083G2483
- PGR083G2656
- PGR119G1813
- PGR142G2358

RNA biosynthesis > transcriptional regulation > C2C2 transcription factor superfamily > transcription factor (BBX-CO) (14):
PGR001G0001, PGR004G2821, PGR031G1305, PGR031G1987, PGR044G0738, PGR057G0006, PGR083G0349, PGR083G2831, PGR102G0687, PGR102G2808, PGR119G0346, PGR119G1468, PGR142G0166, PGR142G2031

RNA biosynthesis > transcriptional regulation > C2C2 transcription factor superfamily > GATA trancription factor families (24):
PGR004G0579, PGR031G1342, PGR031G1462, PGR031G2113, PGR031G2201, PGR031G2713, PGR042G0014, PGR042G1600, PGR042G2238, PGR042G3046, PGR042G3328, PGR042G3998, PGR044G1987, PGR044G2077, PGR083G1724, PGR102G0185, PGR102G0315, PGR102G1192, PGR102G2798, PGR102G2913, PGR119G1670, PGR119G2398, PGR142G2851, PGR142G3203

RNA biosynthesis > transcriptional regulation > C2C2 transcription factor superfamily > transcription factor (YABBY) (6):
- PGR004G0573
- PGR042G0342
- PGR102G1060
- PGR102G2253
- PGR119G1118
- PGR142G0539

RNA biosynthesis > transcriptional regulation > C2C2 transcription factor superfamily > transcription factor (DOF) (28):
PGR044G1685, PGR142G1209, PGR031G3216, PGR142G2780, PGR044G1752, PGR042G2384, PGR042G3605, PGR042G3577, PGR004G0288, PGR102G2245, PGR004G1352, PGR083G2846, PGR004G1428, PGR004G1734, PGR142G1920, PGR004G0329, PGR102G0380, PGR044G1768, PGR142G3784, PGR119G0728, PGR102G0879, PGR004G1220, PGR042G3690, PGR083G1369, PGR119G1540,
PGR083G0064, PGR044G1882, PGR031G3891

Identifier: 15.5.1
Parent bin: RNA biosynthesis > transcriptional regulation
Child terms with annotated genes: RNA biosynthesis > transcriptional regulation > C2C2 transcription factor superfamily > transcription factor (BBX-DBB) (7); RNA biosynthesis > transcriptional regulation > C2C2 transcription factor superfamily > transcription factor (BBX-CO) (14); RNA biosynthesis > transcriptional regulation > C2C2 transcription factor superfamily > GATA trancription factor families (24); RNA biosynthesis > transcriptional regulation > C2C2 transcription factor superfamily > transcription factor (YABBY) (6); RNA biosynthesis > transcriptional regulation > C2C2 transcription factor superfamily > transcription factor (DOF) (28)
